7-cyano-7-deazaguanine biosynthesis in Tangfeifania diversioriginum

Class: Purine metabolism. Proteins placed by automatic annotation (unreviewed entries).

Member: 6-carboxytetrahydropterin synthase (EC 4.1.2.50). Genes: SAMN05444280_11688 (A0A1M6IFK0)
  7,8-dihydroneopterin 3'-triphosphate + H2O = 6-carboxy-5,6,7,8-tetrahydropterin + triphosphate + acetaldehyde + 2 H(+) [RHEA:27966]
